# RNA processing > RNA modification > tRNA methylation > TRM8-TRM82 tRNA guanosine-methyltransferase complex

Organism: Musa acuminata
Source: MapMan bin assignment (PLAZA 5.0)

RNA processing > RNA modification > tRNA methylation > TRM8-TRM82 tRNA guanosine-methyltransferase complex > component TRM8 (1):
Ma07_g21460

RNA processing > RNA modification > tRNA methylation > TRM8-TRM82 tRNA guanosine-methyltransferase complex > component TRM82 (2):
Ma08_g04430, Ma03_g26640

Identifier: 16.5.7.3
Parent bin: RNA processing > RNA modification > tRNA methylation
Child terms with annotated genes: RNA processing > RNA modification > tRNA methylation > TRM8-TRM82 tRNA guanosine-methyltransferase complex > component TRM8 (1); RNA processing > RNA modification > tRNA methylation > TRM8-TRM82 tRNA guanosine-methyltransferase complex > component TRM82 (2)
